AGORA2 Clostridium butyricum DKU 01: Selenoamino acid metabolism
Organism: Clostridium butyricum DKU 01
4 reactions and 6 genes.

1. Cystathionine Gamma-Lyase, EC 4.4.1.1
   H2O + selenomethionine ⇌ 2-Oxobutanoate + Methaneselenol + Ammonium  (cytosol)
   Genes: 1306409.3.1196.peg

2. Se-Adenosylselenohomocysteine Hydrolase, EC 3.3.1.1
   H2O + Se-Adenosylselenohomocysteine → Adenosine + Selenohomocysteine  (cytosol)
   Genes: CBDKU1_RS19130 or CBDKU1_RS08490 or CBDKU1_RS17860

3. Selanocystathionine Beta-Synthase, EC 4.2.1.22
   Selenohomocysteine + L-serine → H2O + Selenocystathionine  (cytosol)
   Genes: CBDKU1_RS05865

4. Selenophosphate Synthase, EC 2.7.9.3
   ATP + H2O + Selenide → AMP + phosphate + Selenophosphate  (cytosol)
   Genes: CBDKU1_RS06005

Genes: 1306409.3.1196.peg, CBDKU1_RS19130, CBDKU1_RS08490, CBDKU1_RS17860, CBDKU1_RS05865, CBDKU1_RS06005